Organism: Hymenobacter setariae. Proteins placed by automatic annotation (unreviewed entries).

Member: 3-deoxy-8-phosphooctulonate synthase (EC 2.5.1.55). Genes: FNT36_20805 (A0A558BMA1)
  D-arabinose 5-phosphate + phosphoenolpyruvate + H2O = 3-deoxy-alpha-D-manno-2-octulosonate-8-phosphate + phosphate [RHEA:14053]

Pathway: lipopolysaccharide biosynthesis (bacterial outer membrane biogenesis) in Hymenobacter setariae.
